Glycolysis / Gluconeogenesis in Thermotalea metallivorans B2 1
Subsystem of EMBL GEMs Thermotalea metallivorans B2 1, a genome-scale metabolic model of Thermotalea metallivorans B2 1. It holds 18 reactions and 24 genes.
The model file names no subsystems; reactions are grouped by the subsystem or pathway that their identifiers have in BiGG, VMH, KEGG or MetaCyc, so a group may be only a fragment of its pathway.

- D-Glycerate 2-phosphate ⇌ H2O + Phosphoenolpyruvate in the cytosol. Enolase (EC 4.2.1.11), encoded by WP_068557782.1.
- ADP + H+ + Phosphoenolpyruvate → ATP + Pyruvate in the cytosol. Pyruvate kinase (EC 2.7.1.40), encoded by WP_068556588.1.
- L-Lactate + NAD+ ⇌ H+ + NADH + Pyruvate in the cytosol. L-lactate dehydrogenase (EC 1.1.1.27), encoded by WP_068554593.1 or WP_068556328.1.
- ATP + D-Glucose → ADP + D-Glucose 6-phosphate + H+ in the cytosol. Hexokinase (D-glucose:ATP) (EC 2.7.1.2), encoded by WP_068557653.1.
- D-Glucose 6-phosphate ⇌ D-Fructose 6-phosphate in the cytosol. Glucose-6-phosphate isomerase (EC 5.3.1.9), encoded by WP_068557651.1.
- ATP + D-Fructose 6-phosphate → ADP + D-Fructose 1,6-bisphosphate + H+ in the cytosol. Phosphofructokinase (EC 2.7.1.11), encoded by WP_068556616.1.
- D-Fructose 1,6-bisphosphate ⇌ Dihydroxyacetone phosphate + Glyceraldehyde 3-phosphate in the cytosol. Fructose-bisphosphate aldolase (EC 4.1.2.13), encoded by WP_068554052.1.
- Dihydroxyacetone phosphate ⇌ Glyceraldehyde 3-phosphate in the cytosol. Triose-phosphate isomerase (EC 5.3.1.1), encoded by WP_068557784.1.
- Glyceraldehyde 3-phosphate + NAD+ + Phosphate ⇌ 3-Phospho-D-glyceroyl phosphate + H+ + NADH in the cytosol. Glyceraldehyde-3-phosphate dehydrogenase (EC 1.2.1.59), encoded by WP_068553873.1.
- 3-Phospho-D-glyceroyl phosphate + H+ + NADPH → Glyceraldehyde 3-phosphate + NADP+ + Phosphate in the cytosol. Glyceraldehyde-3-phosphate dehydrogenase (NAD(P)+) (phosphorylating) (EC 1.2.1.59), encoded by WP_068557618.1.
- 3-Phospho-D-glycerate + ATP ⇌ 3-Phospho-D-glyceroyl phosphate + ADP in the cytosol. Phosphoglycerate kinase (EC 2.7.2.3), encoded by WP_068557786.1.
- D-Fructose 1,6-bisphosphate + H2O → D-Fructose 6-phosphate + Phosphate in the cytosol. Fructose-bisphosphatase (EC 3.1.3.11), encoded by WP_068555720.1 or WP_068555722.1.
- D-Glycerate 2-phosphate ⇌ 3-Phospho-D-glycerate in the cytosol. Phosphoglycerate mutase (EC 5.4.2.12), encoded by WP_068556494.1 or WP_068556537.1 or WP_068557931.1 or WP_083524970.1.
- Glycogen → Branching glycogen in the cytosol. 1,4-alpha-glucan branching enzyme (glycogen -> bglycogen) (EC 2.4.1.18), encoded by WP_068556395.1.
- Branching glycogen + Phosphate → D-Glucose 1-phosphate in the cytosol. Glycogen phosphorylase (EC 2.4.1.1), encoded by WP_068554363.1.
- ATP + D-Glucose 1-phosphate + H+ → ADPglucose + Diphosphate in the cytosol. Glucose-1-phosphate adenylyltransferase (EC 2.7.7.27), encoded by WP_068556396.1 or WP_068556397.1.
- ADPglucose → ADP + Glycogen + H+ in the cytosol. Glycogen synthase (ADPGlc) (EC 2.4.1.21), encoded by WP_068556398.1.
- Glycogen + Phosphate → D-Glucose 1-phosphate in the cytosol. Glycogen phosphorylase, encoded by WP_068554363.1 or WP_068556395.1 or WP_068556399.1.